Organism: Solanum melongena
Source: PlantRegMap
Method: promoter scan with the factor's binding motif, no further support

Genes with the motif in their promoter (1015):
Sme2.5_00001.1_g00007.1, Sme2.5_00002.1_g00043.1, Sme2.5_00003.1_g00027.1, Sme2.5_00008.1_g00014.1, Sme2.5_00012.1_g00015.1, Sme2.5_00012.1_g00018.1, Sme2.5_00012.1_g00031.1, Sme2.5_00017.1_g00044.1, Sme2.5_00028.1_g00008.1, Sme2.5_00029.1_g00007.1, Sme2.5_00033.1_g00002.1, Sme2.5_00035.1_g00024.1, Sme2.5_00039.1_g00003.1, Sme2.5_00040.1_g00016.1, Sme2.5_00043.1_g00010.1, Sme2.5_00043.1_g00012.1, Sme2.5_00043.1_g00027.1, Sme2.5_00045.1_g00002.1, Sme2.5_00045.1_g00010.1, Sme2.5_00047.1_g00008.1, Sme2.5_00047.1_g00010.1, Sme2.5_00048.1_g00030.1, Sme2.5_00050.1_g00004.1, Sme2.5_00052.1_g00021.1, Sme2.5_00058.1_g00019.1,
Sme2.5_00060.1_g00002.1, Sme2.5_00063.1_g00005.1, Sme2.5_00069.1_g00026.1, Sme2.5_00073.1_g00010.1, Sme2.5_00077.1_g00023.1, Sme2.5_00085.1_g00045.1, Sme2.5_00086.1_g00003.1, Sme2.5_00089.1_g00007.1, Sme2.5_00094.1_g00026.1, Sme2.5_00101.1_g00001.1, Sme2.5_00103.1_g00008.1, Sme2.5_00109.1_g00008.1, Sme2.5_00126.1_g00017.1, Sme2.5_00128.1_g00018.1, Sme2.5_00134.1_g00007.1, Sme2.5_00135.1_g00016.1, Sme2.5_00137.1_g00021.1, Sme2.5_00143.1_g00012.1, Sme2.5_00144.1_g00018.1, Sme2.5_00146.1_g00004.1, Sme2.5_00148.1_g00015.1, Sme2.5_00148.1_g00016.1, Sme2.5_00157.1_g00014.1, Sme2.5_00167.1_g00001.1, Sme2.5_00173.1_g00013.1,
Sme2.5_00177.1_g00008.1, Sme2.5_00179.1_g00016.1, Sme2.5_00183.1_g00013.1, Sme2.5_00192.1_g00016.1, Sme2.5_00193.1_g00003.1, Sme2.5_00194.1_g00003.1, Sme2.5_00204.1_g00017.1, Sme2.5_00210.1_g00012.1, Sme2.5_00211.1_g00017.1, Sme2.5_00212.1_g00017.1, Sme2.5_00216.1_g00005.1, Sme2.5_00216.1_g00007.1, Sme2.5_00216.1_g00011.1, Sme2.5_00216.1_g00015.1, Sme2.5_00218.1_g00013.1, Sme2.5_00219.1_g00008.1, Sme2.5_00220.1_g00004.1, Sme2.5_00220.1_g00005.1, Sme2.5_00227.1_g00003.1, Sme2.5_00231.1_g00013.1, Sme2.5_00237.1_g00006.1, Sme2.5_00240.1_g00012.1, Sme2.5_00245.1_g00009.1, Sme2.5_00252.1_g00012.1, Sme2.5_00256.1_g00010.1,
Sme2.5_00257.1_g00009.1, Sme2.5_00258.1_g00002.1, Sme2.5_00258.1_g00003.1, Sme2.5_00262.1_g00008.1, Sme2.5_00281.1_g00007.1, Sme2.5_00282.1_g00001.1, Sme2.5_00295.1_g00015.1, Sme2.5_00308.1_g00011.1, Sme2.5_00309.1_g00009.1, Sme2.5_00311.1_g00001.1, Sme2.5_00316.1_g00002.1, Sme2.5_00320.1_g00011.1, Sme2.5_00324.1_g00011.1, Sme2.5_00325.1_g00013.1, Sme2.5_00328.1_g00002.1, Sme2.5_00330.1_g00016.1, Sme2.5_00333.1_g00008.1, Sme2.5_00348.1_g00013.1, Sme2.5_00348.1_g00014.1, Sme2.5_00351.1_g00007.1, Sme2.5_00356.1_g00005.1, Sme2.5_00365.1_g00002.1, Sme2.5_00367.1_g00003.1, Sme2.5_00370.1_g00010.1, Sme2.5_00370.1_g00015.1,
Sme2.5_00375.1_g00002.1, Sme2.5_00389.1_g00015.1, Sme2.5_00389.1_g00017.1, Sme2.5_00390.1_g00015.1, Sme2.5_00398.1_g00013.1, Sme2.5_00409.1_g00002.1, Sme2.5_00413.1_g00003.1, Sme2.5_00414.1_g00002.1, Sme2.5_00418.1_g00001.1, Sme2.5_00419.1_g00005.1, Sme2.5_00422.1_g00029.1, Sme2.5_00428.1_g00013.1, Sme2.5_00436.1_g00001.1, Sme2.5_00450.1_g00003.1, Sme2.5_00456.1_g00007.1, Sme2.5_00473.1_g00002.1, Sme2.5_00474.1_g00017.1, Sme2.5_00483.1_g00024.1, Sme2.5_00510.1_g00006.1, Sme2.5_00513.1_g00003.1, Sme2.5_00514.1_g00001.1, Sme2.5_00522.1_g00011.1, Sme2.5_00525.1_g00003.1, Sme2.5_00535.1_g00010.1, Sme2.5_00539.1_g00001.1,
Sme2.5_00544.1_g00006.1, Sme2.5_00549.1_g00016.1, Sme2.5_00567.1_g00007.1, Sme2.5_00578.1_g00002.1, Sme2.5_00578.1_g00010.1, Sme2.5_00583.1_g00008.1, Sme2.5_00587.1_g00007.1, Sme2.5_00590.1_g00008.1, Sme2.5_00593.1_g00005.1, Sme2.5_00593.1_g00006.1, Sme2.5_00593.1_g00007.1, Sme2.5_00595.1_g00005.1, Sme2.5_00604.1_g00003.1, Sme2.5_00604.1_g00010.1, Sme2.5_00605.1_g00009.1, Sme2.5_00605.1_g00013.1, Sme2.5_00611.1_g00007.1, Sme2.5_00613.1_g00014.1, Sme2.5_00613.1_g00015.1, Sme2.5_00615.1_g00010.1, Sme2.5_00649.1_g00002.1, Sme2.5_00651.1_g00001.1, Sme2.5_00652.1_g00015.1, Sme2.5_00653.1_g00022.1, Sme2.5_00653.1_g00023.1,
Sme2.5_00662.1_g00005.1, Sme2.5_00663.1_g00008.1, Sme2.5_00682.1_g00020.1, Sme2.5_00705.1_g00011.1, Sme2.5_00705.1_g00012.1, Sme2.5_00713.1_g00006.1, Sme2.5_00724.1_g00008.1, Sme2.5_00739.1_g00014.1, Sme2.5_00743.1_g00009.1, Sme2.5_00754.1_g00012.1, Sme2.5_00780.1_g00004.1, Sme2.5_00782.1_g00019.1, Sme2.5_00785.1_g00003.1, Sme2.5_00788.1_g00012.1, Sme2.5_00793.1_g00001.1, Sme2.5_00799.1_g00014.1, Sme2.5_00800.1_g00002.1, Sme2.5_00804.1_g00003.1, Sme2.5_00805.1_g00005.1, Sme2.5_00814.1_g00005.1, Sme2.5_00828.1_g00011.1, Sme2.5_00829.1_g00020.1, Sme2.5_00840.1_g00002.1, Sme2.5_00841.1_g00002.1, Sme2.5_00844.1_g00012.1,
Sme2.5_00845.1_g00005.1, Sme2.5_00852.1_g00006.1, Sme2.5_00880.1_g00004.1, Sme2.5_00886.1_g00002.1, Sme2.5_00886.1_g00007.1, Sme2.5_00888.1_g00004.1, Sme2.5_00893.1_g00009.1, Sme2.5_00894.1_g00005.1, Sme2.5_00902.1_g00002.1, Sme2.5_00902.1_g00006.1, Sme2.5_00907.1_g00015.1, Sme2.5_00908.1_g00006.1, Sme2.5_00911.1_g00010.1, Sme2.5_00913.1_g00003.1, Sme2.5_00913.1_g00007.1, Sme2.5_00926.1_g00004.1, Sme2.5_00937.1_g00005.1, Sme2.5_00937.1_g00015.1, Sme2.5_00947.1_g00012.1, Sme2.5_00954.1_g00009.1, Sme2.5_00961.1_g00011.1, Sme2.5_00968.1_g00008.1, Sme2.5_00976.1_g00013.1, Sme2.5_00978.1_g00003.1, Sme2.5_00980.1_g00003.1,
Sme2.5_00982.1_g00001.1, Sme2.5_00992.1_g00019.1, Sme2.5_01012.1_g00006.1, Sme2.5_01019.1_g00002.1, Sme2.5_01020.1_g00006.1, Sme2.5_01021.1_g00004.1, Sme2.5_01025.1_g00001.1, Sme2.5_01027.1_g00003.1, Sme2.5_01029.1_g00004.1, Sme2.5_01034.1_g00006.1, Sme2.5_01040.1_g00002.1, Sme2.5_01044.1_g00003.1, Sme2.5_01044.1_g00004.1, Sme2.5_01055.1_g00005.1, Sme2.5_01057.1_g00005.1, Sme2.5_01060.1_g00006.1, Sme2.5_01064.1_g00010.1, Sme2.5_01090.1_g00012.1, Sme2.5_01113.1_g00012.1, Sme2.5_01113.1_g00015.1, Sme2.5_01115.1_g00017.1, Sme2.5_01116.1_g00003.1, Sme2.5_01118.1_g00003.1, Sme2.5_01121.1_g00005.1, Sme2.5_01132.1_g00006.1,
Sme2.5_01148.1_g00004.1, Sme2.5_01155.1_g00001.1, Sme2.5_01155.1_g00002.1, Sme2.5_01162.1_g00007.1, Sme2.5_01173.1_g00012.1, Sme2.5_01175.1_g00009.1, Sme2.5_01176.1_g00008.1, Sme2.5_01179.1_g00001.1, Sme2.5_01188.1_g00009.1, Sme2.5_01191.1_g00004.1, Sme2.5_01194.1_g00002.1, Sme2.5_01194.1_g00004.1, Sme2.5_01200.1_g00010.1, Sme2.5_01206.1_g00007.1, Sme2.5_01212.1_g00004.1, Sme2.5_01215.1_g00008.1, Sme2.5_01225.1_g00004.1, Sme2.5_01228.1_g00011.1, Sme2.5_01231.1_g00008.1, Sme2.5_01242.1_g00013.1, Sme2.5_01244.1_g00008.1, Sme2.5_01267.1_g00004.1, Sme2.5_01279.1_g00002.1, Sme2.5_01285.1_g00003.1, Sme2.5_01295.1_g00001.1,
Sme2.5_01304.1_g00003.1, Sme2.5_01304.1_g00008.1, Sme2.5_01306.1_g00007.1, Sme2.5_01320.1_g00010.1, Sme2.5_01325.1_g00001.1, Sme2.5_01333.1_g00014.1, Sme2.5_01334.1_g00003.1, Sme2.5_01337.1_g00009.1, Sme2.5_01340.1_g00003.1, Sme2.5_01340.1_g00009.1, Sme2.5_01340.1_g00011.1, Sme2.5_01344.1_g00007.1, Sme2.5_01344.1_g00008.1, Sme2.5_01360.1_g00002.1, Sme2.5_01366.1_g00003.1, Sme2.5_01371.1_g00006.1, Sme2.5_01396.1_g00011.1, Sme2.5_01402.1_g00009.1, Sme2.5_01413.1_g00001.1, Sme2.5_01415.1_g00003.1, Sme2.5_01421.1_g00008.1, Sme2.5_01422.1_g00009.1, Sme2.5_01422.1_g00010.1, Sme2.5_01428.1_g00002.1, Sme2.5_01440.1_g00004.1,
Sme2.5_01445.1_g00012.1, Sme2.5_01447.1_g00008.1, Sme2.5_01459.1_g00002.1, Sme2.5_01463.1_g00007.1, Sme2.5_01465.1_g00006.1, Sme2.5_01466.1_g00007.1, Sme2.5_01468.1_g00012.1, Sme2.5_01479.1_g00006.1, Sme2.5_01481.1_g00007.1, Sme2.5_01492.1_g00005.1, Sme2.5_01500.1_g00008.1, Sme2.5_01502.1_g00004.1, Sme2.5_01507.1_g00003.1, Sme2.5_01517.1_g00001.1, Sme2.5_01527.1_g00005.1, Sme2.5_01532.1_g00003.1, Sme2.5_01535.1_g00014.1, Sme2.5_01536.1_g00005.1, Sme2.5_01536.1_g00009.1, Sme2.5_01545.1_g00008.1, Sme2.5_01547.1_g00006.1, Sme2.5_01553.1_g00005.1, Sme2.5_01560.1_g00006.1, Sme2.5_01567.1_g00006.1, Sme2.5_01568.1_g00009.1,
Sme2.5_01595.1_g00002.1, Sme2.5_01598.1_g00009.1, Sme2.5_01599.1_g00002.1, Sme2.5_01599.1_g00003.1, Sme2.5_01603.1_g00002.1, Sme2.5_01604.1_g00005.1, Sme2.5_01607.1_g00006.1, Sme2.5_01613.1_g00002.1, Sme2.5_01616.1_g00005.1, Sme2.5_01617.1_g00008.1, Sme2.5_01617.1_g00009.1, Sme2.5_01630.1_g00009.1, Sme2.5_01636.1_g00009.1, Sme2.5_01637.1_g00001.1, Sme2.5_01645.1_g00004.1, Sme2.5_01649.1_g00008.1, Sme2.5_01653.1_g00004.1, Sme2.5_01653.1_g00010.1, Sme2.5_01657.1_g00005.1, Sme2.5_01660.1_g00001.1, Sme2.5_01660.1_g00009.1, Sme2.5_01667.1_g00009.1, Sme2.5_01667.1_g00019.1, Sme2.5_01668.1_g00011.1, Sme2.5_01674.1_g00007.1,
Sme2.5_01678.1_g00005.1, Sme2.5_01682.1_g00007.1, Sme2.5_01684.1_g00002.1, Sme2.5_01704.1_g00004.1, Sme2.5_01706.1_g00002.1, Sme2.5_01706.1_g00003.1, Sme2.5_01712.1_g00007.1, Sme2.5_01717.1_g00005.1, Sme2.5_01741.1_g00020.1, Sme2.5_01741.1_g00021.1, Sme2.5_01742.1_g00003.1, Sme2.5_01747.1_g00002.1, Sme2.5_01759.1_g00005.1, Sme2.5_01760.1_g00001.1, Sme2.5_01768.1_g00009.1, Sme2.5_01770.1_g00002.1, Sme2.5_01779.1_g00001.1, Sme2.5_01779.1_g00010.1, Sme2.5_01783.1_g00006.1, Sme2.5_01785.1_g00002.1, Sme2.5_01788.1_g00005.1, Sme2.5_01791.1_g00007.1, Sme2.5_01819.1_g00004.1, Sme2.5_01821.1_g00011.1, Sme2.5_01826.1_g00007.1,
Sme2.5_01851.1_g00010.1, Sme2.5_01853.1_g00007.1, Sme2.5_01865.1_g00006.1, Sme2.5_01876.1_g00009.1, Sme2.5_01907.1_g00012.1, Sme2.5_01913.1_g00007.1, Sme2.5_01928.1_g00006.1, Sme2.5_01930.1_g00004.1, Sme2.5_01932.1_g00006.1, Sme2.5_01943.1_g00016.1, Sme2.5_01944.1_g00007.1, Sme2.5_01946.1_g00003.1, Sme2.5_01959.1_g00004.1, Sme2.5_01960.1_g00007.1, Sme2.5_01960.1_g00009.1, Sme2.5_01980.1_g00016.1, Sme2.5_01982.1_g00002.1, Sme2.5_01988.1_g00004.1, Sme2.5_01991.1_g00002.1, Sme2.5_01998.1_g00004.1, Sme2.5_02000.1_g00009.1, Sme2.5_02006.1_g00004.1, Sme2.5_02006.1_g00005.1, Sme2.5_02011.1_g00007.1, Sme2.5_02015.1_g00008.1,
Sme2.5_02026.1_g00005.1, Sme2.5_02028.1_g00009.1, Sme2.5_02047.1_g00008.1, Sme2.5_02061.1_g00001.1, Sme2.5_02063.1_g00004.1, Sme2.5_02071.1_g00013.1, Sme2.5_02074.1_g00010.1, Sme2.5_02095.1_g00001.1, Sme2.5_02104.1_g00001.1, Sme2.5_02116.1_g00006.1, Sme2.5_02128.1_g00006.1, Sme2.5_02147.1_g00001.1, Sme2.5_02157.1_g00003.1, Sme2.5_02159.1_g00011.1, Sme2.5_02171.1_g00002.1, Sme2.5_02173.1_g00005.1, Sme2.5_02177.1_g00001.1, Sme2.5_02186.1_g00006.1, Sme2.5_02189.1_g00006.1, Sme2.5_02191.1_g00001.1, Sme2.5_02199.1_g00009.1, Sme2.5_02218.1_g00004.1, Sme2.5_02220.1_g00004.1, Sme2.5_02223.1_g00002.1, Sme2.5_02251.1_g00001.1,
Sme2.5_02268.1_g00010.1, Sme2.5_02274.1_g00006.1, Sme2.5_02320.1_g00008.1, Sme2.5_02334.1_g00002.1, Sme2.5_02345.1_g00006.1, Sme2.5_02360.1_g00006.1, Sme2.5_02378.1_g00008.1, Sme2.5_02383.1_g00005.1, Sme2.5_02389.1_g00006.1, Sme2.5_02403.1_g00003.1, Sme2.5_02404.1_g00008.1, Sme2.5_02406.1_g00008.1, Sme2.5_02407.1_g00003.1, Sme2.5_02418.1_g00009.1, Sme2.5_02419.1_g00010.1, Sme2.5_02421.1_g00006.1, Sme2.5_02432.1_g00005.1, Sme2.5_02465.1_g00005.1, Sme2.5_02472.1_g00001.1, Sme2.5_02475.1_g00008.1, Sme2.5_02489.1_g00004.1, Sme2.5_02535.1_g00001.1, Sme2.5_02536.1_g00003.1, Sme2.5_02544.1_g00004.1, Sme2.5_02546.1_g00003.1,
Sme2.5_02593.1_g00004.1, Sme2.5_02622.1_g00008.1, Sme2.5_02647.1_g00001.1, Sme2.5_02660.1_g00003.1, Sme2.5_02664.1_g00006.1, Sme2.5_02664.1_g00007.1, Sme2.5_02672.1_g00003.1, Sme2.5_02701.1_g00006.1, Sme2.5_02725.1_g00004.1, Sme2.5_02742.1_g00004.1, Sme2.5_02754.1_g00014.1, Sme2.5_02779.1_g00009.1, Sme2.5_02807.1_g00003.1, Sme2.5_02811.1_g00003.1, Sme2.5_02812.1_g00001.1, Sme2.5_02817.1_g00003.1, Sme2.5_02818.1_g00010.1, Sme2.5_02822.1_g00006.1, Sme2.5_02827.1_g00003.1, Sme2.5_02841.1_g00005.1, Sme2.5_02847.1_g00003.1, Sme2.5_02856.1_g00009.1, Sme2.5_02883.1_g00007.1, Sme2.5_02885.1_g00004.1, Sme2.5_02902.1_g00002.1,
Sme2.5_02927.1_g00012.1, Sme2.5_02938.1_g00006.1, Sme2.5_02939.1_g00002.1, Sme2.5_02940.1_g00001.1, Sme2.5_02948.1_g00005.1, Sme2.5_02948.1_g00006.1, Sme2.5_02962.1_g00001.1, Sme2.5_02979.1_g00005.1, Sme2.5_02982.1_g00002.1, Sme2.5_02982.1_g00006.1, Sme2.5_02985.1_g00003.1, Sme2.5_03003.1_g00005.1, Sme2.5_03011.1_g00001.1, Sme2.5_03014.1_g00007.1, Sme2.5_03015.1_g00006.1, Sme2.5_03025.1_g00009.1, Sme2.5_03049.1_g00006.1, Sme2.5_03050.1_g00004.1, Sme2.5_03056.1_g00001.1, Sme2.5_03061.1_g00006.1, Sme2.5_03061.1_g00007.1, Sme2.5_03062.1_g00002.1, Sme2.5_03068.1_g00004.1, Sme2.5_03071.1_g00005.1, Sme2.5_03071.1_g00006.1,
Sme2.5_03077.1_g00002.1, Sme2.5_03079.1_g00004.1, Sme2.5_03087.1_g00003.1, Sme2.5_03088.1_g00007.1, Sme2.5_03102.1_g00003.1, Sme2.5_03104.1_g00001.1, Sme2.5_03105.1_g00006.1, Sme2.5_03112.1_g00001.1, Sme2.5_03112.1_g00002.1, Sme2.5_03113.1_g00005.1, Sme2.5_03118.1_g00008.1, Sme2.5_03120.1_g00005.1, Sme2.5_03126.1_g00002.1, Sme2.5_03126.1_g00007.1, Sme2.5_03129.1_g00001.1, Sme2.5_03130.1_g00007.1, Sme2.5_03131.1_g00003.1, Sme2.5_03131.1_g00004.1, Sme2.5_03136.1_g00006.1, Sme2.5_03152.1_g00001.1, Sme2.5_03164.1_g00004.1, Sme2.5_03168.1_g00007.1, Sme2.5_03182.1_g00007.1, Sme2.5_03198.1_g00002.1, Sme2.5_03201.1_g00003.1,
Sme2.5_03201.1_g00004.1, Sme2.5_03203.1_g00003.1, Sme2.5_03209.1_g00004.1, Sme2.5_03214.1_g00015.1, Sme2.5_03215.1_g00001.1, Sme2.5_03215.1_g00005.1, Sme2.5_03218.1_g00003.1, Sme2.5_03220.1_g00007.1, Sme2.5_03224.1_g00004.1, Sme2.5_03228.1_g00006.1, Sme2.5_03284.1_g00005.1, Sme2.5_03290.1_g00004.1, Sme2.5_03311.1_g00012.1, Sme2.5_03318.1_g00004.1, Sme2.5_03325.1_g00001.1, Sme2.5_03371.1_g00005.1, Sme2.5_03379.1_g00002.1, Sme2.5_03379.1_g00006.1, Sme2.5_03383.1_g00008.1, Sme2.5_03391.1_g00003.1, Sme2.5_03391.1_g00005.1, Sme2.5_03391.1_g00006.1, Sme2.5_03396.1_g00008.1, Sme2.5_03400.1_g00004.1, Sme2.5_03410.1_g00006.1,
Sme2.5_03417.1_g00005.1, Sme2.5_03428.1_g00003.1, Sme2.5_03439.1_g00004.1, Sme2.5_03449.1_g00008.1, Sme2.5_03455.1_g00004.1, Sme2.5_03464.1_g00008.1, Sme2.5_03466.1_g00001.1, Sme2.5_03470.1_g00004.1, Sme2.5_03477.1_g00003.1, Sme2.5_03483.1_g00008.1, Sme2.5_03491.1_g00002.1, Sme2.5_03496.1_g00002.1, Sme2.5_03496.1_g00006.1, Sme2.5_03515.1_g00005.1, Sme2.5_03523.1_g00005.1, Sme2.5_03527.1_g00002.1, Sme2.5_03537.1_g00004.1, Sme2.5_03548.1_g00003.1, Sme2.5_03564.1_g00007.1, Sme2.5_03567.1_g00002.1, Sme2.5_03572.1_g00010.1, Sme2.5_03585.1_g00007.1, Sme2.5_03588.1_g00001.1, Sme2.5_03592.1_g00007.1, Sme2.5_03601.1_g00002.1,
Sme2.5_03661.1_g00006.1, Sme2.5_03666.1_g00004.1, Sme2.5_03676.1_g00005.1, Sme2.5_03678.1_g00017.1, Sme2.5_03681.1_g00016.1, Sme2.5_03701.1_g00002.1, Sme2.5_03717.1_g00002.1, Sme2.5_03718.1_g00003.1, Sme2.5_03737.1_g00008.1, Sme2.5_03772.1_g00006.1, Sme2.5_03777.1_g00001.1, Sme2.5_03787.1_g00004.1, Sme2.5_03787.1_g00005.1, Sme2.5_03826.1_g00005.1, Sme2.5_03837.1_g00004.1, Sme2.5_03868.1_g00006.1, Sme2.5_03868.1_g00009.1, Sme2.5_03890.1_g00002.1, Sme2.5_03936.1_g00011.1, Sme2.5_04007.1_g00009.1, Sme2.5_04007.1_g00010.1, Sme2.5_04029.1_g00006.1, Sme2.5_04032.1_g00007.1, Sme2.5_04044.1_g00001.1, Sme2.5_04044.1_g00005.1,
Sme2.5_04060.1_g00004.1, Sme2.5_04086.1_g00004.1, Sme2.5_04090.1_g00002.1, Sme2.5_04092.1_g00001.1, Sme2.5_04110.1_g00007.1, Sme2.5_04111.1_g00004.1, Sme2.5_04121.1_g00003.1, Sme2.5_04128.1_g00001.1, Sme2.5_04143.1_g00002.1, Sme2.5_04145.1_g00002.1, Sme2.5_04174.1_g00001.1, Sme2.5_04178.1_g00002.1, Sme2.5_04212.1_g00005.1, Sme2.5_04246.1_g00002.1, Sme2.5_04251.1_g00007.1, Sme2.5_04281.1_g00001.1, Sme2.5_04291.1_g00007.1, Sme2.5_04354.1_g00003.1, Sme2.5_04356.1_g00001.1, Sme2.5_04395.1_g00002.1, Sme2.5_04395.1_g00003.1, Sme2.5_04442.1_g00004.1, Sme2.5_04449.1_g00004.1, Sme2.5_04452.1_g00002.1, Sme2.5_04452.1_g00003.1,
Sme2.5_04468.1_g00004.1, Sme2.5_04494.1_g00002.1, Sme2.5_04506.1_g00008.1, Sme2.5_04547.1_g00003.1, Sme2.5_04550.1_g00005.1, Sme2.5_04552.1_g00005.1, Sme2.5_04557.1_g00004.1, Sme2.5_04565.1_g00002.1, Sme2.5_04568.1_g00004.1, Sme2.5_04580.1_g00003.1, Sme2.5_04581.1_g00005.1, Sme2.5_04601.1_g00001.1, Sme2.5_04602.1_g00002.1, Sme2.5_04608.1_g00006.1, Sme2.5_04655.1_g00006.1, Sme2.5_04658.1_g00004.1, Sme2.5_04658.1_g00005.1, Sme2.5_04678.1_g00002.1, Sme2.5_04688.1_g00001.1, Sme2.5_04730.1_g00001.1, Sme2.5_04759.1_g00005.1, Sme2.5_04786.1_g00001.1, Sme2.5_04789.1_g00003.1, Sme2.5_04797.1_g00008.1, Sme2.5_04801.1_g00002.1,
Sme2.5_04805.1_g00004.1, Sme2.5_04806.1_g00006.1, Sme2.5_04810.1_g00002.1, Sme2.5_04815.1_g00002.1, Sme2.5_04836.1_g00003.1, Sme2.5_04836.1_g00004.1, Sme2.5_04839.1_g00003.1, Sme2.5_04930.1_g00005.1, Sme2.5_05014.1_g00001.1, Sme2.5_05026.1_g00003.1, Sme2.5_05031.1_g00002.1, Sme2.5_05037.1_g00007.1, Sme2.5_05056.1_g00007.1, Sme2.5_05080.1_g00003.1, Sme2.5_05089.1_g00003.1, Sme2.5_05103.1_g00003.1, Sme2.5_05104.1_g00004.1, Sme2.5_05106.1_g00003.1, Sme2.5_05138.1_g00002.1, Sme2.5_05152.1_g00003.1, Sme2.5_05162.1_g00003.1, Sme2.5_05173.1_g00004.1, Sme2.5_05179.1_g00004.1, Sme2.5_05184.1_g00005.1, Sme2.5_05188.1_g00001.1,
Sme2.5_05194.1_g00001.1, Sme2.5_05198.1_g00001.1, Sme2.5_05201.1_g00005.1, Sme2.5_05213.1_g00004.1, Sme2.5_05238.1_g00005.1, Sme2.5_05273.1_g00010.1, Sme2.5_05283.1_g00001.1, Sme2.5_05302.1_g00002.1, Sme2.5_05304.1_g00001.1, Sme2.5_05322.1_g00004.1, Sme2.5_05332.1_g00002.1, Sme2.5_05363.1_g00004.1, Sme2.5_05396.1_g00001.1, Sme2.5_05396.1_g00007.1, Sme2.5_05396.1_g00008.1, Sme2.5_05447.1_g00004.1, Sme2.5_05447.1_g00005.1, Sme2.5_05449.1_g00003.1, Sme2.5_05468.1_g00002.1, Sme2.5_05486.1_g00003.1, Sme2.5_05532.1_g00005.1, Sme2.5_05551.1_g00003.1, Sme2.5_05554.1_g00002.1, Sme2.5_05555.1_g00005.1, Sme2.5_05570.1_g00003.1,
Sme2.5_05577.1_g00001.1, Sme2.5_05595.1_g00005.1, Sme2.5_05601.1_g00003.1, Sme2.5_05602.1_g00003.1, Sme2.5_05640.1_g00003.1, Sme2.5_05653.1_g00003.1, Sme2.5_05705.1_g00001.1, Sme2.5_05708.1_g00007.1, Sme2.5_05712.1_g00001.1, Sme2.5_05712.1_g00002.1, Sme2.5_05716.1_g00001.1, Sme2.5_05716.1_g00002.1, Sme2.5_05721.1_g00006.1, Sme2.5_05721.1_g00007.1, Sme2.5_05745.1_g00003.1, Sme2.5_05755.1_g00002.1, Sme2.5_05783.1_g00002.1, Sme2.5_05791.1_g00004.1, Sme2.5_05791.1_g00005.1, Sme2.5_05808.1_g00002.1, Sme2.5_05818.1_g00003.1, Sme2.5_05840.1_g00002.1, Sme2.5_05841.1_g00004.1, Sme2.5_05854.1_g00003.1, Sme2.5_05871.1_g00002.1,
Sme2.5_05878.1_g00001.1, Sme2.5_05912.1_g00003.1, Sme2.5_05917.1_g00003.1, Sme2.5_05930.1_g00004.1, Sme2.5_05955.1_g00003.1, Sme2.5_05960.1_g00005.1, Sme2.5_05989.1_g00001.1, Sme2.5_05996.1_g00001.1, Sme2.5_06001.1_g00001.1, Sme2.5_06013.1_g00003.1, Sme2.5_06037.1_g00001.1, Sme2.5_06060.1_g00001.1, Sme2.5_06064.1_g00003.1, Sme2.5_06118.1_g00002.1, Sme2.5_06126.1_g00002.1, Sme2.5_06156.1_g00002.1, Sme2.5_06165.1_g00001.1, Sme2.5_06169.1_g00004.1, Sme2.5_06232.1_g00002.1, Sme2.5_06252.1_g00003.1, Sme2.5_06280.1_g00001.1, Sme2.5_06291.1_g00002.1, Sme2.5_06293.1_g00001.1, Sme2.5_06366.1_g00002.1, Sme2.5_06373.1_g00001.1,
Sme2.5_06378.1_g00003.1, Sme2.5_06380.1_g00004.1, Sme2.5_06389.1_g00003.1, Sme2.5_06399.1_g00001.1, Sme2.5_06403.1_g00002.1, Sme2.5_06417.1_g00006.1, Sme2.5_06445.1_g00002.1, Sme2.5_06459.1_g00003.1, Sme2.5_06475.1_g00001.1, Sme2.5_06485.1_g00005.1, Sme2.5_06488.1_g00001.1, Sme2.5_06508.1_g00004.1, Sme2.5_06527.1_g00002.1, Sme2.5_06528.1_g00002.1, Sme2.5_06540.1_g00004.1, Sme2.5_06540.1_g00010.1, Sme2.5_06557.1_g00003.1, Sme2.5_06564.1_g00006.1, Sme2.5_06694.1_g00003.1, Sme2.5_06699.1_g00005.1, Sme2.5_06705.1_g00001.1, Sme2.5_06715.1_g00003.1, Sme2.5_06728.1_g00008.1, Sme2.5_06735.1_g00004.1, Sme2.5_06742.1_g00002.1,
Sme2.5_06742.1_g00003.1, Sme2.5_06750.1_g00001.1, Sme2.5_06752.1_g00002.1, Sme2.5_06787.1_g00001.1, Sme2.5_06789.1_g00004.1, Sme2.5_06808.1_g00002.1, Sme2.5_06821.1_g00002.1, Sme2.5_06821.1_g00006.1, Sme2.5_06830.1_g00003.1, Sme2.5_06880.1_g00002.1, Sme2.5_06883.1_g00001.1, Sme2.5_06914.1_g00002.1, Sme2.5_06985.1_g00002.1, Sme2.5_07018.1_g00003.1, Sme2.5_07023.1_g00004.1, Sme2.5_07035.1_g00007.1, Sme2.5_07036.1_g00004.1, Sme2.5_07055.1_g00010.1, Sme2.5_07083.1_g00001.1, Sme2.5_07114.1_g00005.1, Sme2.5_07124.1_g00001.1, Sme2.5_07124.1_g00002.1, Sme2.5_07177.1_g00001.1, Sme2.5_07198.1_g00004.1, Sme2.5_07203.1_g00002.1,
Sme2.5_07228.1_g00002.1, Sme2.5_07237.1_g00001.1, Sme2.5_07275.1_g00002.1, Sme2.5_07316.1_g00002.1, Sme2.5_07322.1_g00003.1, Sme2.5_07351.1_g00006.1, Sme2.5_07385.1_g00005.1, Sme2.5_07387.1_g00001.1, Sme2.5_07389.1_g00003.1, Sme2.5_07399.1_g00003.1, Sme2.5_07440.1_g00003.1, Sme2.5_07481.1_g00002.1, Sme2.5_07531.1_g00002.1, Sme2.5_07600.1_g00004.1, Sme2.5_07610.1_g00001.1, Sme2.5_07636.1_g00001.1, Sme2.5_07654.1_g00002.1, Sme2.5_07671.1_g00002.1, Sme2.5_07711.1_g00004.1, Sme2.5_07716.1_g00002.1, Sme2.5_07722.1_g00001.1, Sme2.5_07734.1_g00001.1, Sme2.5_07737.1_g00003.1, Sme2.5_07773.1_g00002.1, Sme2.5_07799.1_g00002.1,
Sme2.5_07865.1_g00001.1, Sme2.5_07890.1_g00001.1, Sme2.5_07897.1_g00003.1, Sme2.5_07949.1_g00001.1, Sme2.5_07974.1_g00003.1, Sme2.5_07981.1_g00006.1, Sme2.5_08019.1_g00005.1, Sme2.5_08053.1_g00004.1, Sme2.5_08053.1_g00005.1, Sme2.5_08070.1_g00001.1, Sme2.5_08072.1_g00001.1, Sme2.5_08107.1_g00001.1, Sme2.5_08193.1_g00004.1, Sme2.5_08225.1_g00001.1, Sme2.5_08266.1_g00003.1, Sme2.5_08272.1_g00003.1, Sme2.5_08307.1_g00003.1, Sme2.5_08321.1_g00003.1, Sme2.5_08340.1_g00002.1, Sme2.5_08414.1_g00001.1, Sme2.5_08484.1_g00003.1, Sme2.5_08498.1_g00001.1, Sme2.5_08561.1_g00002.1, Sme2.5_08571.1_g00002.1, Sme2.5_08645.1_g00001.1,
Sme2.5_08724.1_g00003.1, Sme2.5_08736.1_g00001.1, Sme2.5_08765.1_g00001.1, Sme2.5_08825.1_g00002.1, Sme2.5_08825.1_g00003.1, Sme2.5_08855.1_g00001.1, Sme2.5_08876.1_g00001.1, Sme2.5_08883.1_g00001.1, Sme2.5_08921.1_g00002.1, Sme2.5_08921.1_g00003.1, Sme2.5_08926.1_g00001.1, Sme2.5_08932.1_g00002.1, Sme2.5_08960.1_g00001.1, Sme2.5_08964.1_g00001.1, Sme2.5_08989.1_g00002.1, Sme2.5_08994.1_g00002.1, Sme2.5_09063.1_g00005.1, Sme2.5_09096.1_g00001.1, Sme2.5_09238.1_g00003.1, Sme2.5_09304.1_g00001.1, Sme2.5_09306.1_g00004.1, Sme2.5_09361.1_g00001.1, Sme2.5_09401.1_g00002.1, Sme2.5_09403.1_g00001.1, Sme2.5_09533.1_g00001.1,
Sme2.5_09576.1_g00002.1, Sme2.5_09583.1_g00001.1, Sme2.5_09617.1_g00004.1, Sme2.5_09622.1_g00001.1, Sme2.5_09629.1_g00003.1, Sme2.5_09640.1_g00002.1, Sme2.5_09680.1_g00001.1, Sme2.5_09700.1_g00002.1, Sme2.5_09705.1_g00001.1, Sme2.5_09790.1_g00005.1, Sme2.5_09826.1_g00002.1, Sme2.5_09998.1_g00001.1, Sme2.5_10072.1_g00001.1, Sme2.5_10106.1_g00002.1, Sme2.5_10138.1_g00001.1, Sme2.5_10169.1_g00001.1, Sme2.5_10180.1_g00001.1, Sme2.5_10217.1_g00003.1, Sme2.5_10243.1_g00002.1, Sme2.5_10340.1_g00001.1, Sme2.5_10370.1_g00001.1, Sme2.5_10428.1_g00002.1, Sme2.5_10438.1_g00001.1, Sme2.5_10454.1_g00002.1, Sme2.5_10456.1_g00002.1,
Sme2.5_10581.1_g00001.1, Sme2.5_10604.1_g00002.1, Sme2.5_10614.1_g00002.1, Sme2.5_10632.1_g00002.1, Sme2.5_10738.1_g00001.1, Sme2.5_10815.1_g00002.1, Sme2.5_10864.1_g00002.1, Sme2.5_10877.1_g00002.1, Sme2.5_10917.1_g00001.1, Sme2.5_10920.1_g00003.1, Sme2.5_10997.1_g00001.1, Sme2.5_11002.1_g00002.1, Sme2.5_11031.1_g00002.1, Sme2.5_11036.1_g00001.1, Sme2.5_11038.1_g00003.1, Sme2.5_11041.1_g00003.1, Sme2.5_11042.1_g00001.1, Sme2.5_11049.1_g00001.1, Sme2.5_11075.1_g00001.1, Sme2.5_11080.1_g00002.1, Sme2.5_11102.1_g00003.1, Sme2.5_11159.1_g00005.1, Sme2.5_11201.1_g00001.1, Sme2.5_11259.1_g00001.1, Sme2.5_11327.1_g00001.1,
Sme2.5_11354.1_g00001.1, Sme2.5_11367.1_g00001.1, Sme2.5_11385.1_g00001.1, Sme2.5_11394.1_g00001.1, Sme2.5_11453.1_g00001.1, Sme2.5_11453.1_g00002.1, Sme2.5_11483.1_g00001.1, Sme2.5_11599.1_g00001.1, Sme2.5_11709.1_g00004.1, Sme2.5_11730.1_g00001.1, Sme2.5_11730.1_g00003.1, Sme2.5_11907.1_g00001.1, Sme2.5_11907.1_g00002.1, Sme2.5_11931.1_g00001.1, Sme2.5_11958.1_g00002.1, Sme2.5_11998.1_g00003.1, Sme2.5_12131.1_g00002.1, Sme2.5_12169.1_g00001.1, Sme2.5_12308.1_g00001.1, Sme2.5_12388.1_g00001.1, Sme2.5_12462.1_g00002.1, Sme2.5_12616.1_g00001.1, Sme2.5_12616.1_g00002.1, Sme2.5_12686.1_g00005.1, Sme2.5_12750.1_g00005.1,
Sme2.5_12752.1_g00003.1, Sme2.5_12767.1_g00002.1, Sme2.5_12857.1_g00002.1, Sme2.5_12989.1_g00001.1, Sme2.5_13015.1_g00001.1, Sme2.5_13032.1_g00003.1, Sme2.5_13077.1_g00001.1, Sme2.5_13125.1_g00004.1, Sme2.5_13202.1_g00002.1, Sme2.5_13229.1_g00001.1, Sme2.5_13306.1_g00001.1, Sme2.5_13311.1_g00003.1, Sme2.5_13313.1_g00003.1, Sme2.5_13362.1_g00001.1, Sme2.5_13396.1_g00001.1, Sme2.5_13595.1_g00002.1, Sme2.5_13701.1_g00002.1, Sme2.5_13701.1_g00003.1, Sme2.5_13776.1_g00001.1, Sme2.5_13793.1_g00002.1, Sme2.5_13814.1_g00001.1, Sme2.5_13961.1_g00001.1, Sme2.5_13974.1_g00001.1, Sme2.5_13986.1_g00001.1, Sme2.5_13996.1_g00003.1,
Sme2.5_14050.1_g00001.1, Sme2.5_14100.1_g00001.1, Sme2.5_14138.1_g00002.1, Sme2.5_14142.1_g00001.1, Sme2.5_14187.1_g00003.1, Sme2.5_14414.1_g00002.1, Sme2.5_14479.1_g00002.1, Sme2.5_14493.1_g00001.1, Sme2.5_14695.1_g00002.1, Sme2.5_14726.1_g00001.1, Sme2.5_14775.1_g00001.1, Sme2.5_15518.1_g00002.1, Sme2.5_15608.1_g00001.1, Sme2.5_15653.1_g00002.1, Sme2.5_15930.1_g00001.1, Sme2.5_15960.1_g00002.1, Sme2.5_16276.1_g00001.1, Sme2.5_16367.1_g00001.1, Sme2.5_16761.1_g00002.1, Sme2.5_16832.1_g00002.1, Sme2.5_16895.1_g00001.1, Sme2.5_16932.1_g00003.1, Sme2.5_17104.1_g00001.1, Sme2.5_17122.1_g00001.1, Sme2.5_17192.1_g00001.1,
Sme2.5_17959.1_g00001.1, Sme2.5_18224.1_g00001.1, Sme2.5_18311.1_g00001.1, Sme2.5_18528.1_g00002.1, Sme2.5_18678.1_g00001.1, Sme2.5_18710.1_g00001.1, Sme2.5_18889.1_g00002.1, Sme2.5_18895.1_g00001.1, Sme2.5_19006.1_g00001.1, Sme2.5_19717.1_g00002.1, Sme2.5_19858.1_g00001.1, Sme2.5_19893.1_g00001.1, Sme2.5_20609.1_g00001.1, Sme2.5_20715.1_g00001.1, Sme2.5_20831.1_g00001.1, Sme2.5_20941.1_g00001.1, Sme2.5_21581.1_g00001.1, Sme2.5_21697.1_g00001.1, Sme2.5_21771.1_g00001.1, Sme2.5_21906.1_g00002.1, Sme2.5_22013.1_g00001.1, Sme2.5_22227.1_g00001.1, Sme2.5_22227.1_g00002.1, Sme2.5_22277.1_g00001.1, Sme2.5_23748.1_g00001.1,
Sme2.5_23933.1_g00001.1, Sme2.5_24274.1_g00001.1, Sme2.5_24586.1_g00001.1, Sme2.5_24704.1_g00001.1, Sme2.5_25241.1_g00001.1, Sme2.5_25313.1_g00001.1, Sme2.5_26175.1_g00001.1, Sme2.5_26276.1_g00001.1, Sme2.5_28415.1_g00001.1, Sme2.5_28825.1_g00001.1, Sme2.5_29237.1_g00001.1, Sme2.5_30174.1_g00001.1, Sme2.5_30770.1_g00001.1, Sme2.5_31231.1_g00001.1, Sme2.5_31405.1_g00001.1

Regulon: Sme2.5_03980.1_g00003.1 targets
